Organism: Neisseria cinerea ATCC 14685
Category: Metabolic
Propagated by homology from PW002028

Description:
The biosynthesis of thiamin begins with a PRPP being degraded by reacting with a water molecule and an L-glutamine through a amidophosphoribosyl transferase resulting in the release of an L-glutamate, a diphosphate and a 5-phospho-beta-d-ribosylamine(PRA). The latter compound, PRA, is further degrade through a phosphoribosylamine glycine ligase by reacting with a glycine and an ATP. This reaction results in the release of a hydrogen ion, an ADP, a phosphate and a N1-(5-phospho-beta-d-ribosyl)glycinamide(GAR). GAR can be metabolized by two different phosphoribosylglycinamide formyltransferase. GAR reacts with a N10-formyl tetrahydrofolate, in this case 10-formyl-tetrahydrofolate mono-L-glutamate, through a phosphoribosylglycinamide formyltransferase 1 resulting in the release of a hydroge ion, a tetrahydrofolate and a N2-formyl-N1-(5-phospho-Beta-D-ribosyl)glycinamide(FGAR). On the other hand, GAR can react with a formate and an ATP molecule through a phosphoribosylglycinamide formyltransferase 2 resulting in a release of a ADP, a phosphate, a hydrogen ion and a FGAR. The FGAR compound gets degraded by interacting with a water molecule, an L-glutamine and an ATP molecule thorugh a phosphoribosylformylglycinamide synthase resulting in the release of a L-glutamate, a phosphate, an ADP molecule, a hydrogen ion and a 2-(formamido)-N1-(5-phopho-Beta-D-ribosyl)acetamidine (FGAM). This compound is further degraded by reacting with an ATP molecule through a phosphoribosylformylglycinamide cyclo-ligase resulting in the release of a phosphate, an ADP, a hydrogen ion and a 5-amino-1-(5-phospho-beta-d-ribosyl)imidazole (AIR). The AIR molecule is degraded by reacting with a S-adenosyl-L-methionine through a HMP-P synthase resulting in the release of 3 hydrogen ions, a carbon monoxide, a formate molecule, L-methionine, 5'-deoxyadenosine and 4- amino-2-methyl-5-phophomethylpyrimidine (HMP-P). This resulting compound is phosphorylated thorugh a ATP driven phosphohydroxymethylpyrimidine kinase resulting in the release of an ADP and 4-amino-2-methyl-5-diphosphomethylpyrimidine (HMP-PP). The resulting compound interacts with a thiazole tautomer and 2 hydrogen ion through a Thiamine phosphate synthase resulting in the release of a pyrophosphate, a carbon dioxide molecule and Thiamin phosphate. This compound is phosphorylated through an ATP driven thiamin monophosphate kinase resulting in a release of an ADP and a thiamin diphosphate.

Proteins:
Glutamine--fructose-6-phosphate aminotransferase [isomerizing]; Biotin carboxylase; Phosphoribosylglycinamide formyltransferase; 3-deoxy-D-manno-octulosonic acid transferase; Phosphoribosylformylglycinamidine cyclo-ligase; Thiamine-phosphate synthase; Thiamine-monophosphate kinase; N5-carboxyaminoimidazole ribonucleotide synthase; Kinase

Genes in the diagram:
glmS, accC, purN, NEICINOT_05151, purM, NEICINOT_03416, thiE, thiL, purK

Compounds and other labels in the diagram:
10-formyl-tetrahydrofolate mono-L-glutamate; 2-((2R,5Z)-2-Carboxy-4-methylthiazol-5(2H)-ylidene)ethyl phosphate; 2-(Formamido)-N1-(5-phospho-D-ribosyl)acetamidine; 4-amino-2-methyl-5-diphosphomethylpyrimidine; 4-amino-2-methyl-5-phosphomethylpyrimidine; 5'-Deoxyadenosine; 5'-Phosphoribosyl-N-formylglycinamide; 5-Aminoimidazole ribonucleotide; 5-Phosphoribosylamine; Adenosine diphosphate; Adenosine triphosphate; Carbon dioxide; Carbon monoxide; D-Glutamine; Formic acid; Glycine; Hydrogen Ion; L-Glutamic acid; L-Glutamine; L-Methionine; Magnesium; N1-(5-phospho-β-D-ribosyl)glycinamide; NADH; NADPH; Phosphate; Phosphoribosyl pyrophosphate; Potassium; Protein; Pyrophosphate; S-Adenosylmethionine; tetrahydropteroyl mono-L-glutamate; Thiamine monophosphate; Thiamine pyrophosphate; Water

Pathway: Thiamine Pyrophosphate Biosynthesis (PW491996)